Organism: Aegilops tauschii
Source: MapMan bin assignment (PLAZA 5.0)

Genes assigned to this bin (1):
- AET7Gv20988900

MapMan bin: Phytohormone action > strigolactone > perception and signal transduction > signal transducer (KUF1)
Identifier: 11.9.2.4
Parent bin: Phytohormone action > strigolactone > perception and signal transduction
